Glycolysis in Dothistroma septosporum NZE10

Class: Carbohydrate degradation. Proteins placed by automatic annotation (unreviewed entries).

Sub-pathway: D-glyceraldehyde 3-phosphate and glycerone phosphate from D-glucose
Step 1 of 4: hexokinase (EC 2.7.1.1); glucokinase (EC 2.7.1.2). Genes: DOTSEDRAFT_44535 (N1PPG4)
  D-glucose + ATP = D-glucose 6-phosphate + ADP + H(+) [RHEA:17825]
  a D-hexose + ATP = a D-hexose 6-phosphate + ADP + H(+) [RHEA:22740]
  D-fructose + ATP = D-fructose 6-phosphate + ADP + H(+) [RHEA:16125]
Step 1 of 4: hexokinase (EC 2.7.1.1). Genes: DOTSEDRAFT_73129 (N1PLP5)
  a D-hexose + ATP = a D-hexose 6-phosphate + ADP + H(+) [RHEA:22740]
  D-fructose + ATP = D-fructose 6-phosphate + ADP + H(+) [RHEA:16125]
Step 2 of 4: glucose-6-phosphate isomerase (EC 5.3.1.9). Genes: pgi (DOTSEDRAFT_71559, N1PMY3)
  alpha-D-glucose 6-phosphate = beta-D-fructose 6-phosphate [RHEA:11816]
Step 3 of 4: 6-phosphofructokinase (EC 2.7.1.11). Genes: pfk1 (DOTSEDRAFT_46505, N1PFY0)
  beta-D-fructose 6-phosphate + ATP = beta-D-fructose 1,6-bisphosphate + ADP + H(+) [RHEA:16109]
Step 4 of 4: fructose-bisphosphate aldolase (EC 4.1.2.13). Genes: DOTSEDRAFT_88022 (N1PQV3), DOTSEDRAFT_77822 (N1PVN8)
  beta-D-fructose 1,6-bisphosphate = D-glyceraldehyde 3-phosphate + dihydroxyacetone phosphate [RHEA:14729]

Sub-pathway: D-glyceraldehyde 3-phosphate from glycerone phosphate
Step 1 of 1: triose-phosphate isomerase (EC 5.3.1.1). Genes: DOTSEDRAFT_71722 (N1PKX6), DOTSEDRAFT_145785 (N1PWC4)
  D-glyceraldehyde 3-phosphate = dihydroxyacetone phosphate [RHEA:18585]

Sub-pathway: pyruvate from D-glyceraldehyde 3-phosphate
Step 1 of 5: glyceraldehyde-3-phosphate dehydrogenase (phosphorylating) (EC 1.2.1.12); glyceraldehyde-3-phosphate dehydrogenase (NAD(P)(+)) (phosphorylating) (EC 1.2.1.59). Genes: gpd2 (DOTSEDRAFT_60391, N1PY04)
  D-glyceraldehyde 3-phosphate + phosphate + NAD(+) = (2R)-3-phospho-glyceroyl phosphate + NADH + H(+) [RHEA:10300]
Step 3 of 5: phosphoglycerate mutase (2,3-diphosphoglycerate-dependent) (EC 5.4.2.11); phosphoglycerate mutase (2,3-diphosphoglycerate-independent) (EC 5.4.2.12). Genes: DOTSEDRAFT_178830 (N1PCG5)
  (2R)-2-phosphoglycerate = (2R)-3-phosphoglycerate [RHEA:15901]
Step 4 of 5: phosphopyruvate hydratase (EC 4.2.1.11). Genes: eno1 (DOTSEDRAFT_75320, M2YL84)
  (2R)-2-phosphoglycerate = phosphoenolpyruvate + H2O [RHEA:10164]
Step 5 of 5: pyruvate kinase (EC 2.7.1.40). Genes: DOTSEDRAFT_67450 (N1PZG3)
  pyruvate + ATP = phosphoenolpyruvate + ADP + H(+) [RHEA:18157]

Not placed at a step:
Other members. Genes: DOTSEDRAFT_46445 (N1PH36), DOTSEDRAFT_44616 (N1PLJ3), DOTSEDRAFT_19404 (N1Q0V4)
